7,8-dihydroneopterin triphosphate biosynthesis in Dissulfurispira thermophila

Class: Cofactor biosynthesis. Proteins placed by automatic annotation (unreviewed entries).

Sub-pathway: 7,8-dihydroneopterin triphosphate from GTP
Step 1 of 1: GTP cyclohydrolase I (EC 3.5.4.16). Genes: folE (JZK55_05710, A0A7G1H053)
  GTP + H2O = 7,8-dihydroneopterin 3'-triphosphate + formate + H(+) [RHEA:17473]
